IMP biosynthesis via salvage pathway in Pedosphaera parvula Ellin514

Class: Purine metabolism. Proteins placed by automatic annotation (unreviewed entries).

Sub-pathway: IMP from hypoxanthine
Step 1 of 1: hypoxanthine phosphoribosyltransferase (EC 2.4.2.8). Genes: Cflav_PD0505 (B9XRQ6)
  GMP + diphosphate = guanine + 5-phospho-alpha-D-ribose 1-diphosphate [RHEA:25424]
  IMP + diphosphate = hypoxanthine + 5-phospho-alpha-D-ribose 1-diphosphate [RHEA:17973]
